L-lysine biosynthesis via DAP pathway in Flavobacterium micromati

Class: Amino-acid biosynthesis. Proteins placed by automatic annotation (unreviewed entries).

Sub-pathway: (S)-tetrahydrodipicolinate from L-aspartate
Step 1 of 4: aspartate kinase (EC 2.7.2.4). Genes: SAMN05444372_111104 (A0A1M5NJL5)
  L-aspartate + ATP = 4-phospho-L-aspartate + ADP [RHEA:23776]
Step 1 of 4: aspartate kinase (EC 2.7.2.4); homoserine dehydrogenase (EC 1.1.1.3). Genes: SAMN05444372_10156 (A0A1M5FC21), SAMN05444372_1042 (A0A1M5IAU8)
  L-aspartate + ATP = 4-phospho-L-aspartate + ADP [RHEA:23776]
  L-homoserine + NAD(+) = L-aspartate 4-semialdehyde + NADH + H(+) [RHEA:15757]
  L-homoserine + NADP(+) = L-aspartate 4-semialdehyde + NADPH + H(+) [RHEA:15761]
Step 2 of 4: aspartate-semialdehyde dehydrogenase (EC 1.2.1.11). Genes: asd (SAMN05444372_108168, A0A1M5LR68)
  L-aspartate 4-semialdehyde + phosphate + NADP(+) = 4-phospho-L-aspartate + NADPH + H(+) [RHEA:24284]
Step 3 of 4: 4-hydroxy-tetrahydrodipicolinate synthase (EC 4.3.3.7). Genes: dapA (SAMN05444372_103117, A0A1M5HTJ2)
  L-aspartate 4-semialdehyde + pyruvate = (2S,4S)-4-hydroxy-2,3,4,5-tetrahydrodipicolinate + H2O + H(+) [RHEA:34171]
Step 4 of 4: 4-hydroxy-tetrahydrodipicolinate reductase (EC 1.17.1.8). Genes: dapB (SAMN05444372_102185, A0A1M5GWX9)
  (S)-2,3,4,5-tetrahydrodipicolinate + NADP(+) + H2O = (2S,4S)-4-hydroxy-2,3,4,5-tetrahydrodipicolinate + NADPH + H(+) [RHEA:35331]
  (S)-2,3,4,5-tetrahydrodipicolinate + NAD(+) + H2O = (2S,4S)-4-hydroxy-2,3,4,5-tetrahydrodipicolinate + NADH + H(+) [RHEA:35323]

Sub-pathway: DL-2,6-diaminopimelate from LL-2,6-diaminopimelate
Step 1 of 1: diaminopimelate epimerase (EC 5.1.1.7). Genes: dapF (SAMN05444372_112168, A0A1M5PE26)
  (2S,6S)-2,6-diaminopimelate = meso-2,6-diaminopimelate [RHEA:15393]

Sub-pathway: L-lysine from DL-2,6-diaminopimelate
Step 1 of 1: diaminopimelate decarboxylase (EC 4.1.1.20). Genes: lysA (SAMN05444372_109195, A0A1M5MIH6)
  meso-2,6-diaminopimelate + H(+) = L-lysine + CO2 [RHEA:15101]
